Pathway: Histidine metabolism - Plectropomus leopardus (leopard coralgrouper)
KEGG pathway plep00340
Organism: Plectropomus leopardus (leopard coralgrouper) (Eukaryotes > Animals > Fishes > other Teleostei)
Genes are placed on KEGG's reference pathway by orthology. The organism may not use every step.
Class: Metabolism > Amino acid metabolism

Histidine degradation, histidine => N-formiminoglutamate => glutamate (module M00045, partly present):
1) L-Histidine => Urocanate. L-Histidine <=> Urocanate + Ammonia (R01168, EC 4.3.1.3). Catalysed by histidine ammonia-lyase: hal (121949899).
2) Urocanate => 4-Imidazolone-5-propanoate. 4-Imidazolone-5-propanoate <=> Urocanate + H2O (R02914, EC 4.2.1.49). Catalysed by urocanate hydratase: uroc1 (121949097).
3) 4-Imidazolone-5-propanoate => N-Formimino-L-glutamate. 4-Imidazolone-5-propanoate + H2O <=> N-Formimino-L-glutamate (R02288, EC 3.5.2.7). Catalysed by imidazolonepropionase: amdhd1 (121937893).
4) N-Formimino-L-glutamate => N-Formyl-L-glutamate. Reaction R02286. No gene is listed for this step.
5) N-Formyl-L-glutamate => L-Glutamate. Reaction R00525. No gene is listed for this step.

Further reactions:
  Imidazole-4-acetaldehyde => Imidazole-4-acetate. Imidazole-4-acetaldehyde + NAD+ + H2O <=> Imidazole-4-acetate + NADH + H+ (R04065, EC 1.2.1.3). Catalysed by aldehyde dehydrogenase (NAD+): aldh3a2a (121943307), 121943398, 121945102, aldh3a2b (121952880); aldehyde dehydrogenase family 9 member A1: 121941337, aldh9a1b (121951599); aldehyde dehydrogenase family 7 member A1: aldh7a1 (121966268).
  Carnosine => L-Histidine. Carnosine + H2O <=> beta-Alanine + L-Histidine (R01166, EC 3.4.13.18). Catalysed by cytosolic nonspecific dipeptidase: cndp2 (121958078).
  L-Histidine => Histamine. L-Histidine <=> Histamine + CO2 (R01167, EC 4.1.1.22). Catalysed by histidine decarboxylase: hdc (121945095).
  Histamine => Imidazole-4-acetaldehyde. Histamine + Oxygen + H2O <=> Imidazole-4-acetaldehyde + Ammonia + Hydrogen peroxide (R02150, EC 1.4.3.22). Catalysed by diamine oxidase: aoc1 (121960670).
  Histamine => N-Methylhistamine. S-Adenosyl-L-methionine + Histamine <=> S-Adenosyl-L-homocysteine + N-Methylhistamine (R02155, EC 2.1.1.8). Catalysed by histamine N-methyltransferase: hnmt (121949368), 121949542.
  N-Methylhistamine => Methylimidazole acetaldehyde. N-Methylhistamine + H2O + Oxygen <=> Methylimidazole acetaldehyde + Ammonia + Hydrogen peroxide (R04674, EC 1.4.3.22, 1.4.3.4). Catalysed by monoamine oxidase: si:ch211-127i16.2 (121959596); diamine oxidase: aoc1.
  Methylimidazole acetaldehyde => Methylimidazoleacetic acid. Methylimidazole acetaldehyde + NAD+ + H2O <=> Methylimidazoleacetic acid + NADH + H+ (R04996, EC 1.2.1.5). Catalysed by aldehyde dehydrogenase (NAD(P)+): aldh3b4 (121944328), aldh3b1 (121956329).
  Carnosine => beta-Alanyl-N(pi)-methyl-L-histidine. S-Adenosyl-L-methionine + Carnosine <=> S-Adenosyl-L-homocysteine + beta-Alanyl-N(pi)-methyl-L-histidine (R02144, EC 2.1.1.22). Catalysed by carnosine N-methyltransferase: carnmt1 (121944484).

Compounds on the reference map, across all species:
L-Glutamate; 2-Oxoglutarate; L-Aspartate; 5-Phospho-alpha-D-ribose 1-diphosphate; L-Histidine; Carnosine; Histamine; N-Formimino-L-glutamate; Urocanate; L-Histidinol; N-Formyl-L-aspartate; N-Formyl-L-glutamate; L-Histidinol phosphate; N(pi)-Methyl-L-histidine; beta-Alanyl-N(pi)-methyl-L-histidine; 3-(Imidazol-4-yl)-2-oxopropyl phosphate; L-Histidinal; 1-(5-Phospho-D-ribosyl)-ATP; Phosphoribosyl-AMP; Imidazole-4-acetate; Imidazol-5-yl-pyruvate; N-Formimino-L-aspartate; 4-Imidazolone-5-propanoate; 1-(5-Phosphoribosyl)imidazole-4-acetate; D-erythro-1-(Imidazol-4-yl)glycerol 3-phosphate; 1-(5'-Phosphoribosyl)-5-amino-4-imidazolecarboxamide; 5-(5-Phospho-D-ribosylaminoformimino)-1-(5-phosphoribosyl)-imidazole-4-carboxamide; N-(5'-Phospho-D-1'-ribulosylformimino)-5-amino-1-(5''-phospho-D-ribosyl)-4-imidazolecarboxamide; N-Methylhistamine; Imidazole-4-acetaldehyde; (1-Ribosylimidazole)-4-acetate; 4-Imidazolone-5-acetate; 4-(beta-Acetylaminoethyl)imidazole; Hydantoin-5-propionate; Imidazole lactate; Ergothioneine; Thiourocanic acid; 4-Oxoglutaramate; Hercynine; Methylimidazole acetaldehyde; Methylimidazoleacetic acid; N-Carbamyl-L-glutamate; Isoglutamine; Formylisoglutamine; Dihydrourocanate; S-(Hercyn-2-yl)-L-cysteine S-oxide; gamma-L-Glutamyl-S-(hercyn-2-yl)-L-cysteine S-oxide

Related pathways:
  Pentose phosphate pathway; Purine metabolism; Alanine, aspartate and glutamate metabolism
